# Lipid metabolism > lipid degradation > sphingolipid degradation > ceramidase activities > alkaline ceramidase (ACER)

Organism: Aegilops tauschii
Source: MapMan bin assignment (PLAZA 5.0)

Genes assigned to this bin (1):
- AET4Gv20069000

Identifier: 5.7.5.2.2
Parent bin: Lipid metabolism > lipid degradation > sphingolipid degradation > ceramidase activities
